Organism: Asparagus officinalis
Source: MapMan bin assignment (PLAZA 5.0)

Genes assigned to this bin (3):
- evm.TU.AsparagusV1_02.1919.V1.1
- evm.TU.AsparagusV1_03.1470.V1.1
- evm.TU.AsparagusV1_07.3740.V1.1

MapMan bin: RNA biosynthesis > RNA polymerase II-dependent transcription > transcription initiation > TATA box-binding protein (TBP) regulation > NC2 regulator heterodimer > component alpha
Identifier: 15.3.3.6.1.1
Parent bin: RNA biosynthesis > RNA polymerase II-dependent transcription > transcription initiation > TATA box-binding protein (TBP) regulation > NC2 regulator heterodimer
